Organism: Salibacterium halotolerans. Proteins placed by automatic annotation (unreviewed entries).

Member: N-acetylmuramic acid 6-phosphate etherase (EC 4.2.1.126). Genes: murQ (SAMN05518683_10448, A0A1I5PBD6)
  N-acetyl-D-muramate 6-phosphate + H2O = N-acetyl-D-glucosamine 6-phosphate + (R)-lactate [RHEA:26410]

Pathway: N-acetylmuramate degradation (amino-sugar metabolism) in Salibacterium halotolerans.
